# dystonia 31

Organism: Mus musculus
Source: Rat Genome Database disease ontology annotations
Evidence codes: ISO sequence orthology

A dystonia characterized by age at onset ranges from childhood to young adulthood with involuntary muscle twisting movements and postural abnormalities affecting the upper and lower limbs, neck, face, and trunk. Some patients may have orofacial dyskinesia resulting in articulation and swallowing difficulties that has material basis in homozygous or compound heterozygous mutation in the AOPEP gene on chromosome 9q22.

Genes annotated directly (1):
- Aopep (aminopeptidase O): ISO from OMIM; ISO from ClinVar PMID:25741868

Identifier: DOID:0060938
Synonyms: DYT31; Zech-Boesch syndrome
Parent terms: is a autosomal recessive disease; is a dystonia
